Pathway: O-Antigen nucleotide sugar biosynthesis - Paraburkholderia fungorum
KEGG pathway bfn00541
Organism: Paraburkholderia fungorum (Prokaryotes > Bacteria > Betaproteobacteria > Paraburkholderia)
Projected from a reference pathway through KEGG orthologs, so not all of it need apply to this organism.
Class: Metabolism > Glycan biosynthesis and metabolism

ADP-LDmanHep biosynthesis, sedoheptulose-7P => ADP-LDmanHep (module M00064, complete in this genome):
1. Sedoheptulose 7-phosphate <=> D-glycero-beta-D-manno-Heptose 7-phosphate (R05645, EC 5.3.1.28). Catalysed by D-sedoheptulose 7-phosphate isomerase: OI25_1293.
2. D-glycero-beta-D-manno-Heptose 7-phosphate => D-glycero-beta-D-manno-Heptose 1,7-bisphosphate. ATP + D-glycero-beta-D-manno-Heptose 7-phosphate <=> ADP + D-glycero-beta-D-manno-Heptose 1,7-bisphosphate (R05646, EC 2.7.1.167). Catalysed by D-glycero-beta-D-manno-heptose-7-phosphate kinase: rfaE1 (OI25_2424).
3. D-glycero-beta-D-manno-Heptose 1,7-bisphosphate => D-glycero-beta-D-manno-Heptose 1-phosphate. D-glycero-beta-D-manno-Heptose 1,7-bisphosphate + H2O <=> D-glycero-beta-D-manno-Heptose 1-phosphate + Orthophosphate (R05647, EC 3.1.3.82). Catalysed by D-glycero-D-manno-heptose 1,7-bisphosphate phosphatase: OI25_1018, OI25_4884.
4. D-glycero-beta-D-manno-Heptose 1-phosphate => ADP-D-glycero-beta-D-manno-heptose. ATP + D-glycero-beta-D-manno-Heptose 1-phosphate <=> Diphosphate + ADP-D-glycero-beta-D-manno-heptose (R05644, EC 2.7.7.70). Catalysed by D-glycero-beta-D-manno-heptose 1-phosphate adenylyltransferase: rfaE2 (OI25_1215).
5. ADP-D-glycero-beta-D-manno-heptose <=> ADP-L-glycero-beta-D-manno-heptose (R05176, EC 5.1.3.20). Catalysed by ADP-L-glycero-D-manno-heptose 6-epimerase: rfaD (OI25_2425).

CMP-KDO biosynthesis, ribulose-5P => CMP-KDO (module M00063, complete in this genome):
1. D-Ribulose 5-phosphate <=> D-Arabinose 5-phosphate. D-Arabinose 5-phosphate <=> D-Ribulose 5-phosphate (R01530, EC 5.3.1.13). Catalysed by arabinose-5-phosphate isomerase: OI25_1103.
2. D-Arabinose 5-phosphate => 3-Deoxy-D-manno-octulosonate 8-phosphate. 3-Deoxy-D-manno-octulosonate 8-phosphate + Orthophosphate <=> Phosphoenolpyruvate + D-Arabinose 5-phosphate + H2O (R03254, EC 2.5.1.55). Catalysed by 2-dehydro-3-deoxyphosphooctonate aldolase (KDO 8-P synthase): kdsA (OI25_2871), kdsA (OI25_5811).
3. 3-Deoxy-D-manno-octulosonate 8-phosphate => 3-Deoxy-D-manno-octulosonate. 3-Deoxy-D-manno-octulosonate 8-phosphate + H2O <=> 3-Deoxy-D-manno-octulosonate + Orthophosphate (R03350, EC 3.1.3.45). Catalysed by 3-deoxy-D-manno-octulosonate 8-phosphate phosphatase (KDO 8-P phosphatase): OI25_1104.
4. 3-Deoxy-D-manno-octulosonate => CMP-3-deoxy-D-manno-octulosonate. CTP + 3-Deoxy-D-manno-octulosonate <=> Diphosphate + CMP-3-deoxy-D-manno-octulosonate (R03351, EC 2.7.7.38). Catalysed by 3-deoxy-manno-octulosonate cytidylyltransferase (CMP-KDO synthetase): kdsB (OI25_2224).

dTDP-L-Rha biosynthesis, Glc-1P => dTDP-L-Rha (module M00793, complete in this genome):
1. D-Glucose 1-phosphate => dTDP-glucose. dTTP + D-Glucose 1-phosphate <=> Diphosphate + dTDP-glucose (R02328, EC 2.7.7.24). Catalysed by glucose-1-phosphate thymidylyltransferase: rfbA (OI25_837).
2. dTDP-glucose => dTDP-4-oxo-6-deoxy-D-glucose. dTDP-glucose <=> dTDP-4-oxo-6-deoxy-D-glucose + H2O (R06513, EC 4.2.1.46). Catalysed by dTDP-glucose 4,6-dehydratase: rfbB (OI25_838).
3. dTDP-4-oxo-6-deoxy-D-glucose <=> dTDP-4-dehydro-beta-L-rhamnose (R06514, EC 5.1.3.13). Catalysed by dTDP-4-dehydrorhamnose 3,5-epimerase: rfbC (OI25_265), rfbC (OI25_836).
4. dTDP-4-dehydro-beta-L-rhamnose => dTDP-L-rhamnose. dTDP-L-rhamnose + NADP+ <=> dTDP-4-dehydro-beta-L-rhamnose + NADPH + H+ (R02777, EC 1.1.1.133). Catalysed by dTDP-4-dehydrorhamnose reductase: mAT2B (OI25_386), rfbD (OI25_835).

GDP-6-deoxy-Tal biosynthesis, GDP-Man => GDP-6-deoxy-Tal (module M01019, complete in this genome):
1. GDP-mannose => GDP-4-dehydro-6-deoxy-D-mannose. GDP-mannose <=> GDP-4-dehydro-6-deoxy-D-mannose + H2O (R00888, EC 4.2.1.47). Catalysed by GDPmannose 4,6-dehydratase: gmd (OI25_3563), gmd (OI25_876).
2. GDP-4-dehydro-6-deoxy-D-mannose => GDP-6-deoxy-D-talose. GDP-6-deoxy-D-talose + NAD+ <=> GDP-4-dehydro-6-deoxy-D-mannose + NADH + H+ (R03396, EC 1.1.1.135). Catalysed by GDP-6-deoxy-D-talose 4-dehydrogenase: OI25_839. Alternatively: GDP-6-deoxy-D-talose + NADP+ <=> GDP-4-dehydro-6-deoxy-D-mannose + NADPH + H+ (R03398, EC 1.1.1.135). Catalysed by GDP-6-deoxy-D-talose 4-dehydrogenase: OI25_839.

UDP-ManNAcA biosynthesis, UDP-GlcNAc => UDP-ManNAcA (module M01014, complete in this genome):
1. UDP-N-acetyl-alpha-D-glucosamine <=> UDP-N-acetyl-D-mannosamine (R00420, EC 5.1.3.14). Catalysed by UDP-N-acetylglucosamine 2-epimerase (non-hydrolysing): OI25_233, OI25_4560.
2. UDP-N-acetyl-D-mannosamine => UDP-N-acetyl-D-mannosaminouronate. UDP-N-acetyl-D-mannosamine + 2 NAD+ + H2O <=> UDP-N-acetyl-D-mannosaminouronate + 2 NADH + 2 H+ (R03317, EC 1.1.1.336). Catalysed by UDP-N-acetyl-D-mannosaminuronic acid dehydrogenase: OI25_4559.

Und-P-alpha-L-Ara4N biosynthesis, UDP-Glc => UDP-L-Ara4FN => Und-P-alpha-L-Ara4N (module M00761, partly present):
1. UDP-glucose => UDP-glucuronate. UDP-glucose + H2O + 2 NAD+ <=> UDP-glucuronate + 2 NADH + 2 H+ (R00286, EC 1.1.1.22). Catalysed by UDPglucose 6-dehydrogenase: OI25_2423, OI25_3552.
2. UDP-glucuronate => UDP-L-Ara4O. Reaction R07658. No gene is listed for this step.
3. UDP-L-Ara4O => UDP-L-Ara4N. Reaction R07659. No gene is listed for this step.
4. UDP-L-Ara4N => UDP-L-Ara4FN. Reaction R07660. No gene is listed for this step.
5. UDP-L-Ara4FN => Undecaprenyl phosphate alpha-L-Ara4FN. UDP-L-Ara4FN + di-trans,poly-cis-Undecaprenyl phosphate <=> Undecaprenyl phosphate alpha-L-Ara4FN + UDP (R07661, EC 2.4.2.53). Catalysed by undecaprenyl-phosphate 4-deoxy-4-formamido-L-arabinose transferase: OI25_3348.
6. Undecaprenyl phosphate alpha-L-Ara4FN => Undecaprenyl phosphate alpha-L-Ara4N. Undecaprenyl phosphate alpha-L-Ara4FN + H2O <=> Undecaprenyl phosphate alpha-L-Ara4N + Formate (R07662, EC 3.5.1.-). Catalysed by undecaprenyl phosphate-alpha-L-ara4FN deformylase: OI25_3345.

GDP-DDmanHep biosynthesis, sedoheptulose-7P => GDP-DDmanHep (module M01028, partly present):
1. Sedoheptulose 7-phosphate <=> D-glycero-alpha-D-manno-Heptose 7-phosphate (R09769, EC 5.3.1.28). Catalysed by D-sedoheptulose 7-phosphate isomerase: OI25_1293.
2. D-glycero-alpha-D-manno-Heptose 7-phosphate => D-glycero-alpha-D-manno-Heptose 1,7-bisphosphate. Reaction R09770. No gene is listed for this step.
3. D-glycero-alpha-D-manno-Heptose 1,7-bisphosphate => D-glycero-alpha-D-manno-Heptose 1-phosphate. D-glycero-alpha-D-manno-Heptose 1,7-bisphosphate + H2O <=> D-glycero-alpha-D-manno-Heptose 1-phosphate + Orthophosphate (R09771, EC 3.1.3.83). Catalysed by D-glycero-D-manno-heptose 1,7-bisphosphate phosphatase: OI25_1018, OI25_4884.
4. D-glycero-alpha-D-manno-Heptose 1-phosphate => GDP-D-glycero-alpha-D-manno-heptose. Reaction R09772. No gene is listed for this step.

Further reactions:
  CDP-4-dehydro-6-deoxy-D-glucose => CDP-4-dehydro-3,6-dideoxy-D-glucose. CDP-4-dehydro-3,6-dideoxy-D-glucose + NAD+ + H2O <=> CDP-4-dehydro-6-deoxy-D-glucose + NADH + H+ (R03391, EC 1.17.1.1). Catalysed by CDP-4-dehydro-6-deoxyglucose reductase, E3: OI25_2285, OI25_3016.
  CDP-4-dehydro-6-deoxy-D-glucose => CDP-4-dehydro-3,6-dideoxy-D-glucose. CDP-4-dehydro-3,6-dideoxy-D-glucose + NADP+ + H2O <=> CDP-4-dehydro-6-deoxy-D-glucose + NADPH + H+ (R03392, EC 1.17.1.1). Catalysed by CDP-4-dehydro-6-deoxyglucose reductase, E3: OI25_2285, OI25_3016.
  dTDP-4-oxo-6-deoxy-D-glucose => dTDP-4-amino-4,6-dideoxy-D-glucose. dTDP-4-amino-4,6-dideoxy-D-glucose + 2-Oxoglutarate <=> dTDP-4-oxo-6-deoxy-D-glucose + L-Glutamate (R02773, EC 2.6.1.33). Catalysed by dTDP-4-amino-4,6-dideoxy-D-glucose transaminase: OI25_1588.
  GDP-4-dehydro-6-deoxy-D-mannose => GDP-L-fucose. GDP-L-fucose + NADP+ <=> GDP-4-dehydro-6-deoxy-D-mannose + NADPH + H+ (R05692, EC 1.1.1.271). Catalysed by GDP-L-fucose synthase: OI25_875.
  D-Mannose 1-phosphate <=> GDP-mannose. GTP + D-Mannose 1-phosphate <=> Diphosphate + GDP-mannose (R00885, EC 2.7.7.13). Catalysed by mannose-1-phosphate guanylyltransferase / mannose-6-phosphate isomerase: OI25_3550, OI25_5895, OI25_880.
  D-Glucose 1-phosphate <=> UDP-glucose. UTP + D-Glucose 1-phosphate <=> Diphosphate + UDP-glucose (R00289, EC 2.7.7.9). Catalysed by UTP--glucose-1-phosphate uridylyltransferase: galU (OI25_2621), galU (OI25_3575).
  N-Acetyl-alpha-D-glucosamine 1-phosphate => UDP-N-acetyl-alpha-D-glucosamine. UTP + N-Acetyl-alpha-D-glucosamine 1-phosphate <=> Diphosphate + UDP-N-acetyl-alpha-D-glucosamine (R00416, EC 2.7.7.23). Catalysed by bifunctional UDP-N-acetylglucosamine pyrophosphorylase / glucosamine-1-phosphate N-acetyltransferase: glmU (OI25_1696).

Modules complete in this genome:
  CMP-KDO biosynthesis, ribulose-5P => CMP-KDO (M00063)
  ADP-LDmanHep biosynthesis, sedoheptulose-7P => ADP-LDmanHep (M00064)
  dTDP-L-Rha biosynthesis, Glc-1P => dTDP-L-Rha (M00793)
  GDP-L-Fuc biosynthesis, GDP-Man => GDP-L-Fuc (M01016)
  UDP-ManNAcA biosynthesis, UDP-GlcNAc => UDP-ManNAcA (M01014)
  GDP-6-deoxy-Tal biosynthesis, GDP-Man => GDP-6-deoxy-Tal (M01019)
